Protein modification > phosphorylation > AGC protein kinase superfamily > protein kinase (AGC-VIII)
Fragaria vesca, MapMan bin assignment (PLAZA 5.0)

Identifier: 18.4.6.5
Parent bin: Protein modification > phosphorylation > AGC protein kinase superfamily

Genes assigned to this bin (15):
FvH4_3g42710, FvH4_2g17220, FvH4_3g09660, FvH4_3g13780, FvH4_3g43220, FvH4_6g18180, FvH4_1g03770, FvH4_3g00260, FvH4_6g49600, FvH4_7g10180, FvH4_6g51490, FvH4_2g18040, FvH4_3g34270, FvH4_3g24340, FvH4_3g16190
